MapMan bin: Protein homeostasis > ubiquitin-proteasome system > N-degron pathways > Pro/N-degron pathway > GID ubiquitination complex > component GID5
Species: Zea mays
Database: MapMan bin assignment (MapMan store resource 537)
Identifier: 19.2.1.3.1.5
Parent bin: Protein homeostasis > ubiquitin-proteasome system > N-degron pathways > Pro/N-degron pathway > GID ubiquitination complex

Genes assigned to this bin (2):
- LOC100501070 (uncharacterized LOC100501070)
- LOC103648171 (armadillo repeat-containing protein 8-like)
